Hydrogen sulfide biosynthesis in Elsinoe batatas

Class: Sulfur metabolism. Proteins placed by automatic annotation (unreviewed entries).

Sub-pathway: sulfite from sulfate
Step 1 of 3: sulfate adenylyltransferase (EC 2.7.7.4); adenylyl-sulfate kinase (EC 2.7.1.25). Genes: MET3 (KVT40_007367, A0A8K0PA79)
  sulfate + ATP + H(+) = adenosine 5'-phosphosulfate + diphosphate [RHEA:18133]
  adenosine 5'-phosphosulfate + ATP = 3'-phosphoadenylyl sulfate + ADP + H(+) [RHEA:24152]
Step 2 of 3: adenylyl-sulfate kinase (EC 2.7.1.25). Genes: KVT40_006534 (A0A8K0L0T9)
  adenosine 5'-phosphosulfate + ATP = 3'-phosphoadenylyl sulfate + ADP + H(+) [RHEA:24152]
